L-histidine biosynthesis in Spiribacter curvatus

Class: Amino-acid biosynthesis. Proteins placed by automatic annotation (unreviewed entries).

Sub-pathway: L-histidine from 5-phospho-alpha-D-ribose 1-diphosphate
Step 1 of 9: ATP phosphoribosyltransferase (EC 2.4.2.17). Genes: hisG (SPICUR_07740, U5T7Z1)
  1-(5-phospho-beta-D-ribosyl)-ATP + diphosphate = 5-phospho-alpha-D-ribose 1-diphosphate + ATP [RHEA:18473]
Step 2 of 9: phosphoribosyl-ATP diphosphatase (EC 3.6.1.31). Genes: hisE (SPICUR_00340, U5T4P2)
  1-(5-phospho-beta-D-ribosyl)-ATP + H2O = 1-(5-phospho-beta-D-ribosyl)-5'-AMP + diphosphate + H(+) [RHEA:22828]
Step 3 of 9: phosphoribosyl-AMP cyclohydrolase (EC 3.5.4.19); phosphoribosyl-ATP diphosphatase (EC 3.6.1.31). Genes: hisI (SPICUR_00335, U5T1I5)
  1-(5-phospho-beta-D-ribosyl)-5'-AMP + H2O = 1-(5-phospho-beta-D-ribosyl)-5-[(5-phospho-beta-D-ribosylamino)methylideneamino]imidazole-4-carboxamide [RHEA:20049]
  1-(5-phospho-beta-D-ribosyl)-ATP + H2O = 1-(5-phospho-beta-D-ribosyl)-5'-AMP + diphosphate + H(+) [RHEA:22828]
Step 4 of 9: 1-(5-phosphoribosyl)-5-[(5-phosphoribosylamino)methylideneamino]imidazole-4-carboxamide isomerase (EC 5.3.1.16). Genes: hisA (SPICUR_00325, U5T0S6)
  1-(5-phospho-beta-D-ribosyl)-5-[(5-phospho-beta-D-ribosylamino)methylideneamino]imidazole-4-carboxamide = 5-[(5-phospho-1-deoxy-D-ribulos-1-ylimino)methylamino]-1-(5-phospho-beta-D-ribosyl)imidazole-4-carboxamide [RHEA:15469]
Step 5 of 9: imidazole glycerol-phosphate synthase (EC 4.3.2.10). Genes: hisF (SPICUR_00330, U5T135)
  5-[(5-phospho-1-deoxy-D-ribulos-1-ylimino)methylamino]-1-(5-phospho-beta-D-ribosyl)imidazole-4-carboxamide + L-glutamine = D-erythro-1-(imidazol-4-yl)glycerol 3-phosphate + 5-amino-1-(5-phospho-beta-D-ribosyl)imidazole-4-carboxamide + L-glutamate + H(+) [RHEA:24793]
Step 5 of 9: imidazole glycerol-phosphate synthase (EC 4.3.2.10); glutaminase (EC 3.5.1.2). Genes: hisH (SPICUR_00320, U5T467)
  5-[(5-phospho-1-deoxy-D-ribulos-1-ylimino)methylamino]-1-(5-phospho-beta-D-ribosyl)imidazole-4-carboxamide + L-glutamine = D-erythro-1-(imidazol-4-yl)glycerol 3-phosphate + 5-amino-1-(5-phospho-beta-D-ribosyl)imidazole-4-carboxamide + L-glutamate + H(+) [RHEA:24793]
  L-glutamine + H2O = L-glutamate + NH4(+) [RHEA:15889]
Step 6 of 9: imidazoleglycerol-phosphate dehydratase (EC 4.2.1.19). Genes: hisB (SPICUR_00315, U5T4N7)
  D-erythro-1-(imidazol-4-yl)glycerol 3-phosphate = 3-(imidazol-4-yl)-2-oxopropyl phosphate + H2O [RHEA:11040]
Step 7 of 9: histidinol-phosphate transaminase (EC 2.6.1.9). Genes: hisC (SPICUR_06505, U5T4Q8)
  L-histidinol phosphate + 2-oxoglutarate = 3-(imidazol-4-yl)-2-oxopropyl phosphate + L-glutamate [RHEA:23744]
Step 9 of 9: histidinol dehydrogenase (EC 1.1.1.23). Genes: hisD (SPICUR_07735, U5T8A9)
  L-histidinol + 2 NAD(+) + H2O = L-histidine + 2 NADH + 3 H(+) [RHEA:20641]

Not placed at a step:
Other members. Genes: hisZ (SPICUR_02815, U5T5W5)
